MapMan bin: RNA biosynthesis > transcriptional regulation > NIN-like  transcription factor superfamily
Species: Chenopodium quinoa
Database: MapMan bin assignment (MapMan store resource 546)
Identifier: 15.5.6
Parent bin: RNA biosynthesis > transcriptional regulation
Child terms with annotated genes: RNA biosynthesis > transcriptional regulation > NIN-like  transcription factor superfamily > transcription factor (RKD) (4); RNA biosynthesis > transcriptional regulation > NIN-like  transcription factor superfamily > transcription factor (NLP) (13)

RNA biosynthesis > transcriptional regulation > NIN-like  transcription factor superfamily > transcription factor (RKD) (4):
aur62006079-ra, aur62008420-ra, aur62019415-ra, aur62021674-ra

RNA biosynthesis > transcriptional regulation > NIN-like  transcription factor superfamily > transcription factor (NLP) (13):
- aur62007012-ra
- aur62007015-ra
- aur62012917-ra
- aur62019876-ra
- aur62027125-ra
- aur62032454-ra
- aur62035405-ra
- aur62035406-ra
- aur62036843-ra
- aur62040813-ra
- aur62041889-ra
- aur62041894-ra
- aur62044470-ra
